Pathway: O-Antigen nucleotide sugar biosynthesis - Endosymbiont 'TC1' of Trimyema compressum
KEGG pathway ett00541
Organism: Endosymbiont 'TC1' of Trimyema compressum (Prokaryotes > Bacteria > other Bacillota > unclassified Bacillota)
The steps and any description are KEGG's general ones. This genome's genes are matched to them by orthology.
Only part of this genome's gene assignments is listed here.
Class: Metabolism > Glycan biosynthesis and metabolism

UDP-GalNAcA biosynthesis, UDP-GlcNAc => UDP-GalNAcA (module M01036, partly present)
Step 1: UDP-N-acetyl-alpha-D-glucosamine => UDP-N-acetyl-2-amino-2-deoxy-D-glucuronate. Reaction R00421.
Step 2: UDP-N-acetyl-2-amino-2-deoxy-D-glucuronate <=> UDP-N-acetyl-D-galactosaminuronic acid (R08706, EC 5.1.3.45). Catalysed by UDP-N-acetylglucosamine/UDP-N-acetyl-alpha-D-glucosaminouronate 4-epimerase: AZF37_01075.
Step 3: From the substrate of step 1: UDP-N-acetyl-alpha-D-glucosamine <=> UDP-N-acetyl-D-galactosamine (R00418, EC 5.1.3.7). Catalysed by UDP-N-acetylglucosamine/UDP-N-acetyl-alpha-D-glucosaminouronate 4-epimerase: AZF37_01075.
Step 4: UDP-N-acetyl-D-galactosamine => UDP-N-acetyl-D-galactosaminuronic acid. Reaction R06894.

Further reactions
- dTDP-glucose => dTDP-4-oxo-6-deoxy-D-glucose. dTDP-glucose <=> dTDP-4-oxo-6-deoxy-D-glucose + H2O (R06513, EC 4.2.1.46). Catalysed by dTDP-glucose 4,6-dehydratase: AZF37_01105.
- UDP-N-acetyl-alpha-D-glucosamine <=> UDP-N-acetyl-D-mannosamine (R00420, EC 5.1.3.14). Catalysed by UDP-N-acetylglucosamine 2-epimerase (non-hydrolysing): AZF37_00140.
- D-Glucose 1-phosphate <=> UDP-glucose. UTP + D-Glucose 1-phosphate <=> Diphosphate + UDP-glucose (R00289, EC 2.7.7.9). Catalysed by UTP--glucose-1-phosphate uridylyltransferase: AZF37_04750.
- N-Acetyl-alpha-D-glucosamine 1-phosphate => UDP-N-acetyl-alpha-D-glucosamine. UTP + N-Acetyl-alpha-D-glucosamine 1-phosphate <=> Diphosphate + UDP-N-acetyl-alpha-D-glucosamine (R00416, EC 2.7.7.23). Catalysed by bifunctional UDP-N-acetylglucosamine pyrophosphorylase / glucosamine-1-phosphate N-acetyltransferase: AZF37_09260.
